Carbapenem biosynthesis - Streptococcus australis
KEGG pathway saup00332
Organism: Streptococcus australis (Prokaryotes > Bacteria > Bacilli > Streptococcus)
Projected from a reference pathway through KEGG orthologs, so not all of it need apply to this organism.
Class: Metabolism > Biosynthesis of other secondary metabolites

Reactions
L-Glutamate => L-Glutamyl 5-phosphate. ATP + L-Glutamate <=> ADP + L-Glutamyl 5-phosphate (R00239, EC 2.7.2.11). Catalysed by glutamate 5-kinase: proB (NCTC3168_01845).
L-Glutamyl 5-phosphate => L-Glutamate 5-semialdehyde. L-Glutamate 5-semialdehyde + Orthophosphate + NADP+ <=> L-Glutamyl 5-phosphate + NADPH + H+ (R03313, EC 1.2.1.41). Catalysed by glutamate-5-semialdehyde dehydrogenase: proA (NCTC3168_01844).
